Cobalamin transport and metabolism - Trematomus bernacchii (emerald rockcod)
KEGG pathway tben04980
Organism: Trematomus bernacchii (emerald rockcod) (Eukaryotes > Animals > Fishes > other Teleostei)
Genes are placed on KEGG's reference pathway by orthology. The organism may not use every step.
Class: Organismal Systems > Digestive system

Interactions and regulation (reference wiring, genes placed by orthology)
znf143b binds hcfc1a.
znf143b is linked to thap11 (relation type not given).
hcfc1a induces expression of mmachc.
mmab activates Cob(II)alamin by binding.
Cobamide coenzyme activates mut.
Cobamide coenzyme binds mmaa.
mmaa binds mut.
tcn2 binds Cyanocobalamin/Methylcobalamin/Cobamide coenzyme.
tcn2 dissociates from Cyanocobalamin/Methylcobalamin/Cobamide coenzyme.
Hydroxocobalamin/Cyanocobalamin/Methylcobalamin activates mmachc by binding.
Cob(II)alamin binds mmadhcb/mmadhca.
Cob(II)alamin activates mmadhcb/mmadhca by binding.
mmadhcb/mmadhca changes state to Cob(II)alamin.
[Methionine synthase]-cob(II)alamin activates mtrr by binding.

Genes
mtr (117474127): methionine synthase [K00548; EC 2.1.1.13]
mtrr (117484139): methionine synthase reductase isoform X1 [K00597; EC 1.16.1.8]
mmab (117475975): corrinoid adenosyltransferase [K00798; EC 2.5.1.17]
mut (117498485): methylmalonyl-CoA mutase, mitochondrial [K01847; EC 5.4.99.2]
abcd4 (117492633): ATP-binding cassette sub-family D member 4 [K05678; EC 7.6.2.8]
117499344: ATP-binding cassette sub-family D member 4-like [K05678; EC 7.6.2.8]
mmaa (117482405): GTPase [K07588; EC 3.6.5.-]
prdx1 (117488917): peroxiredoxin-1 [K13279; EC 1.11.1.24]
lmbrd1 (117499664): LMBR1 domain-containing protein 1 [K14617]
mmachc (117496211): methylmalonic aciduria and homocystinuria type C protein homolog [K14618; EC 1.16.1.6, 2.5.1.151]
tcn2 (117496816): transcobalamin-2 [K14619]
hcfc1a (117475613): host cell factor 1a isoform X1 [K14966]
znf143b (117497311): zinc finger protein 143/76 [K20828]
thap11 (117471853): THAP domain-containing protein 11 [K23211]
mmadhcb (117485877): cobalamin trafficking protein CblD [K26006]
mmadhca (117499244): cobalamin trafficking protein CblD [K26006]
